# Methane metabolism - Providencia lanzhouensis
KEGG pathway plaz00680
Organism: Providencia lanzhouensis (Prokaryotes > Bacteria > Enterobacteria > Providencia)
The steps and any description are KEGG's general ones. This genome's genes are matched to them by orthology.
Class: Metabolism > Energy metabolism

## Serine biosynthesis, glycerate-3P => serine (module M00020, complete in this genome)
(1) 3-Phospho-D-glycerate => 3-Phosphonooxypyruvate. 3-Phospho-D-glycerate + NAD+ <=> 3-Phosphonooxypyruvate + NADH + H+ (R01513, EC 1.1.1.95). Catalysed by D-3-phosphoglycerate dehydrogenase / 2-oxoglutarate reductase: serA (ACIH2S_13905).
(2) 3-Phosphonooxypyruvate => O-Phospho-L-serine. O-Phospho-L-serine + 2-Oxoglutarate <=> 3-Phosphonooxypyruvate + L-Glutamate (R04173, EC 2.6.1.52). Catalysed by phosphoserine aminotransferase: serC (ACIH2S_06435).
(3) O-Phospho-L-serine => L-Serine. O-Phospho-L-serine + H2O <=> L-Serine + Orthophosphate (R00582, EC 3.1.3.3). Catalysed by phosphoserine phosphatase: serB (ACIH2S_03480).

## Formaldehyde assimilation, xylulose monophosphate pathway (module M00344, partly present)
(1) Formaldehyde => Glycerone. Reaction R01440. No gene is listed for this step.
(2) Glycerone => Glycerone phosphate. Reaction R01011. No gene is listed for this step.
(3) Glycerone phosphate <=> D-Fructose 1,6-bisphosphate. D-Fructose 1,6-bisphosphate <=> Glycerone phosphate + D-Glyceraldehyde 3-phosphate (R01068, EC 4.1.2.13). Catalysed by fructose-bisphosphate aldolase, class II: fbaA (ACIH2S_04130).
(4) D-Fructose 1,6-bisphosphate => D-Fructose 6-phosphate. D-Fructose 1,6-bisphosphate + H2O <=> D-Fructose 6-phosphate + Orthophosphate (R00762, EC 3.1.3.11). Catalysed by fructose-1,6-bisphosphatase II: glpX (ACIH2S_07745); fructose-1,6-bisphosphatase I: fbp (ACIH2S_17910).

## Further reactions
- Glycine => L-Serine. 5,10-Methylenetetrahydrofolate + Glycine + H2O <=> Tetrahydrofolate + L-Serine (R00945, EC 2.1.2.1). Catalysed by glycine hydroxymethyltransferase: glyA (ACIH2S_12790).
- 2-Phospho-D-glycerate <=> Phosphoenolpyruvate. 2-Phospho-D-glycerate <=> Phosphoenolpyruvate + H2O (R00658, EC 4.2.1.11). Catalysed by enolase 1/2/3: eno (ACIH2S_14775).
- Phosphoenolpyruvate => Oxaloacetate. Orthophosphate + Oxaloacetate <=> H2O + Phosphoenolpyruvate + CO2 (R00345, EC 4.1.1.31). Catalysed by phosphoenolpyruvate carboxylase: ppc (ACIH2S_18850).
- Oxaloacetate => (S)-Malate. (S)-Malate + NAD+ <=> Oxaloacetate + NADH + H+ (R00342, EC 1.1.1.37). Catalysed by malate dehydrogenase: mdh (ACIH2S_17890).
- Acetate <=> Acetyl phosphate. ATP + Acetate <=> ADP + Acetyl phosphate (R00315, EC 2.7.2.1). Catalysed by acetate kinase: ackA (ACIH2S_12220).
- Acetyl phosphate <=> Acetyl-CoA. Acetyl-CoA + Orthophosphate <=> CoA + Acetyl phosphate (R00230, EC 2.3.1.8). Catalysed by phosphate acetyltransferase: pta (ACIH2S_12225).
- Acetate <=> Acetyl-CoA. ATP + Acetate + CoA <=> AMP + Diphosphate + Acetyl-CoA (R00235, EC 6.2.1.1). Catalysed by acetyl-CoA synthetase: acs (ACIH2S_00375).
- (2R)-3-Sulfolactate => 3-Sulfopyruvate. (2R)-3-Sulfolactate + NAD+ <=> 3-Sulfopyruvate + NADH + H+ (R07136, EC 1.1.1.37). Catalysed by malate dehydrogenase: mdh.
- D-Fructose 6-phosphate => D-Fructose 1,6-bisphosphate. ATP + D-Fructose 6-phosphate <=> ADP + D-Fructose 1,6-bisphosphate (R00756, EC 2.7.1.11). Catalysed by 6-phosphofructokinase 1: pfkA (ACIH2S_18975).
- L-Serine => 5,10-Methylenetetrahydromethanopterin. L-Serine + 5,6,7,8-Tetrahydromethanopterin <=> 5,10-Methylenetetrahydromethanopterin + Glycine + H2O (R09099, EC 2.1.2.1). Catalysed by glycine hydroxymethyltransferase: glyA.
- 2-Phospho-D-glycerate <=> 3-Phospho-D-glycerate (R01518, EC 5.4.2.11). Catalysed by 2,3-bisphosphoglycerate-dependent phosphoglycerate mutase: gpmA (ACIH2S_05450); 2,3-bisphosphoglycerate-dependent phosphoglycerate mutase: gpmB (ACIH2S_03525).
- Formate => CO2. Formate + NAD+ <=> H+ + CO2 + NADH (R00519, EC 1.17.1.9). Catalysed by formate dehydrogenase major subunit: fdnG (ACIH2S_19300); formate dehydrogenase iron-sulfur subunit: fdxH (ACIH2S_19295); formate dehydrogenase subunit gamma: fdoI (ACIH2S_19290).
- CO2 => Formate. CO2 + Hydrogen <=> Formate (R12754, EC 1.17.98.5). Catalysed by formate dehydrogenase (hydrogenase) / hydrogen-dependent carbon dioxide reductase: fdhF (ACIH2S_17230).
- Pyruvate => Phosphoenolpyruvate. ATP + Pyruvate + H2O <=> AMP + Phosphoenolpyruvate + Orthophosphate (R00199, EC 2.7.9.2). Catalysed by pyruvate, water dikinase: ppsA (ACIH2S_08150).

## Modules complete in this genome
- Serine biosynthesis, glycerate-3P => serine (M00020)
